Organism: Marchantia polymorpha
Source: MapMan bin assignment (PLAZA 5.0)

Genes assigned to this bin (2):
- Mapoly0007s0255
- Mapoly0038s0107

MapMan bin: Carbohydrate metabolism > starch metabolism > degradation > maltose metabolism > cytosolic alpha-glucan phosphorylase
Identifier: 3.2.3.5.2
Parent bin: Carbohydrate metabolism > starch metabolism > degradation > maltose metabolism
